Pyruvate fermentation in Anaerobranca californiensis DSM 14826

Class: Fermentation. Proteins placed by automatic annotation (unreviewed entries).

Sub-pathway: formate from pyruvate
Step 1 of 1: formate C-acetyltransferase (EC 2.3.1.54). Genes: SAMN02745227_00496 (A0A1M6LG53)
  formate + acetyl-CoA = pyruvate + CoA [RHEA:11844]
